Organism: Canis lupus familiaris

Receptors in cell-cell communication lists:
CD4 (T-cell surface glycoprotein CD4): listed by ConnectomeDB2025; inferred from the human pair; PMID 10479680, 1851800
CD9: listed by ConnectomeDB2025; inferred from the human pair; PMID 16144798, 29884309

Ligand: IL16